Organism: Brenneria corticis. Proteins placed by automatic annotation (unreviewed entries).

Sub-pathway: 1-deoxy-D-xylulose 5-phosphate from D-glyceraldehyde 3-phosphate and pyruvate
Step 1 of 1: 1-deoxy-D-xylulose-5-phosphate synthase (EC 2.2.1.7). Genes: dxs (DDT56_03965, A0A2U1UA13)
  D-glyceraldehyde 3-phosphate + pyruvate + H(+) = 1-deoxy-D-xylulose 5-phosphate + CO2 [RHEA:12605]

Pathway: 1-deoxy-D-xylulose 5-phosphate biosynthesis (metabolic intermediate biosynthesis) in Brenneria corticis.
